Pseudomonas fluorescens SBW25: enzymatic reactions outside pathways, EC 3.5

Source: PFLU216595Cyc

Reactions:
- H+ + H2O + dCTP => ammonium + dUTP (EC 3.5.4.13; DCTP-DEAM-RXN)
   enzyme: deoxycytidine triphosphate deaminase, encoded by PFLU_RS06440
- 4-guanidinobutyramide + H2O => ammonium + 4-guanidinobutanoate (EC 3.5.1.4; GUANIDINOBUTANAMIDE-NH3-RXN)
   enzyme: amidase, encoded by PFLU_RS19480, PFLU_RS16850, PFLU_RS23415, PFLU_RS15630, PFLU_RS15890, PFLU_RS17355
- H+ + CTP + H2O => UTP + ammonium (EC 3.5.4.13; RXN-14118)
   enzyme: deoxycytidine triphosphate deaminase, encoded by PFLU_RS06440
- GlcNAc-1,6-anhMurNAc-L-Ala-γ-D-Glu-DAP-D-Ala + H2O <=> N-acetyl-β-D-glucosamine-1,6-anhydro-N-acetyl-β-D-muramate + L-alanyl-γ-D-glutamyl-meso-2,6-diaminopimeloyl-D-alanine (EC 3.5.1.28; RXN0-5225)
   enzyme: N-acetylmuramoyl-L-alanine amidase, encoded by PFLU_RS02555
- 3-phenylpropionitrile + 2 H2O => 3-phenylpropanoate + ammonium (EC 3.5.5.1; RXN-18229)
   enzyme: nitrilase, encoded by PFLU_RS13220
- 3 H+ + H2O + urea-1-carboxylate <=> 2 ammonium + 2 CO2 (EC 3.5.1.54; ALLOPHANATE-HYDROLASE-RXN)
   enzyme: allophanate hydrolase, encoded by PFLU_RS19655, PFLU_RS23500, PFLU_RS23505, PFLU_RS07565, PFLU_RS09855, PFLU_RS09860
   enzyme: allophanate hydrolase subunit 1, encoded by PFLU_RS07560
- H+ + 7,8-dihydro-8-oxoguanine + H2O <=> urate + ammonium (EC 3.5.4.32; RXN-11455)
   enzyme: 8-oxoguanine deaminase, encoded by PFLU_RS03295
- H2O + agmatine <=> ammonium + N-carbamoylputrescine (EC 3.5.3.12; AGMATINE-DEIMINASE-RXN)
   enzyme: agmatine deiminase, encoded by aguA (PFLU_RS01435)
- H+ + H2O + 2'-deoxyadenosine <=> ammonium + 2'-deoxyinosine (EC 3.5.4.4; ADDALT-RXN)
   enzyme: adenosine deaminase, encoded by PFLU_RS03285
- 2-hydroxy-2-methylpropanenitrile + 2 H2O <=> 2-hydroxy-2-methylpropanoate + ammonium (EC 3.5.5.1; RXN-17607)
   enzyme: nitrilase, encoded by PFLU_RS13220
- a monocarboxylic acid amide + H2O => a monocarboxylate + ammonium (EC 3.5.1.4; AMIDASE-RXN)
   enzyme: amidase, encoded by PFLU_RS23415, PFLU_RS17355, PFLU_RS19480, PFLU_RS16850, PFLU_RS15630, PFLU_RS15890
- 3 H2O + GTP <=> 2 H+ + diphosphate + 2,5-diamino-6-(5-phospho-D-ribosylamino)pyrimidin-4(3H)-one + formate (EC 3.5.4.25; GTP-CYCLOHYDRO-II-RXN)
   enzyme: GTP cyclohydrolase II, encoded by ribA (PFLU_RS26865)
   enzyme: bifunctional 3,4-dihydroxy-2-butanone-4-phosphate synthase/GTP cyclohydrolase II, encoded by ribB (PFLU_RS26890), PFLU_RS11510
- an N-acylated-D-amino acid + H2O <=> a D-amino acid + a carboxylate (EC 3.5.1.81; 3.5.1.81-RXN)
   enzyme: D-aminoacylase, encoded by PFLU_RS25410
- (S)-piperazine-2-carboxamide + H2O <=> (S)-piperazine-2-carboxylate + ammonium (EC 3.5.1.101; RXN-13714)
   enzyme: L-amino acid amidase, encoded by PFLU_RS08020
- H2O + a penicillin <=> 6-aminopenicillanate + a carboxylate (EC 3.5.1.11; PENICILLIN-AMIDASE-RXN)
   enzyme: penicillin acylase family protein, encoded by PFLU_RS28740, PFLU_RS06495
- H2O + formamide <=> ammonium + formate (EC 3.5.1.49; FORMAMIDASE-RXN)
   enzyme: acetamidase/formamidase family protein, encoded by PFLU_RS12390
- N-acetyl-L-citrulline + H2O <=> L-citrulline + acetate (EC 3.5.1.16; RXN-7933)
   enzyme: acetylornithine deacetylase, encoded by argE (PFLU_RS19745), argE (PFLU_RS20950), PFLU_RS28860
- penicillin G + H2O <=> 6-aminopenicillanate + phenylacetate (EC 3.5.1.11; RXN-17099)
   enzyme: penicillin acylase family protein, encoded by PFLU_RS06495, PFLU_RS28740
- (S)-5-hydroxyisourate + H2O => (S)-2-oxo-4-hydroxy-4-carboxy-5-ureidoimidazoline + H+ (EC 3.5.2.17; 3.5.2.17-RXN)
   enzyme: 5-hydroxyisourate hydrolase, encoded by uraH (PFLU_RS21380), uraH (PFLU_RS00975)
- 2 H+ + H2O + (S)-ureidoglycolate <=> 2 ammonium + CO2 + glyoxylate (EC 3.5.1.116; UREIDOGLYCOLATE-HYDROLASE-RXN)
   enzyme: ureidoglycolate lyase, encoded by PFLU_RS21400
- 5-oxo-L-proline + 2 H2O + ATP <=> H+ + L-glutamate + phosphate + ADP (EC 3.5.2.9; 5-OXOPROLINASE-ATP-HYDROLYSING-RXN)
   enzyme: 5-oxo-L-prolinase, encoded by PFLU_RS09025
- a [protein] N-terminal-formyl-L-methionine + H2O <=> an N-terminal L-methionyl-[protein] + formate (EC 3.5.1.88; 3.5.1.88-RXN)
   enzyme: peptide deformylase, encoded by PFLU_RS00090, PFLU_RS23660
- H2O + an N-formyl-L-methionylaminoacyl-tRNA => a L-methionylaminoacyl-tRNA + formate + H+ (EC 3.5.1.88; 3.5.1.27-RXN)
   enzyme: peptide deformylase, encoded by PFLU_RS00090, PFLU_RS23660
- a [histone]-N6-acetyl-L-lysine + H2O => a [histone]-L-lysine + acetate (EC 3.5.1.98; 3.5.1.98-RXN)
   enzyme: histone deacetylase, encoded by PFLU_RS26415
- pyrazinamide + H2O => ammonium + pyrazine-2-carboxylate (EC 3.5.1.4; PYRAZIN-RXN)
   enzyme: amidase, encoded by PFLU_RS23415, PFLU_RS17355, PFLU_RS19480, PFLU_RS16850, PFLU_RS15630, PFLU_RS15890
- chitin + n H2O <=> chitosan + n acetate (EC 3.5.1.41; CHITIN-DEACETYLASE-RXN)
   enzyme: chitin deacetylase, encoded by PFLU_RS21385
- L-proline amide + H2O <=> L-proline + ammonium (EC 3.5.1.101; RXN-10758)
   enzyme: L-amino acid amidase, encoded by PFLU_RS08020
- H2O + N-acetylputrescine <=> putrescine + acetate (EC 3.5.1.62; ACETYLPUTRESCINE-DEACETYLASE-RXN)
   enzyme: acetylpolyamine amidohydrolase, encoded by PFLU_RS16470, PFLU_RS29835
- 5-methylcytosine + H2O + H+ <=> thymine + ammonium (EC 3.5.4.1; RXN-14197)
   enzyme: cytosine deaminase, encoded by PFLU_RS10380
- propionamide + H2O => propanoate + ammonium (EC 3.5.1.4; RXN-14727)
   enzyme: amidase, encoded by PFLU_RS17355, PFLU_RS19480, PFLU_RS16850, PFLU_RS23415, PFLU_RS15630, PFLU_RS15890
- H+ + 5-fluorocytosine + H2O <=> 5-fluorouracil + ammonium (EC 3.5.4.1; RXN-14129)
   enzyme: cytosine deaminase, encoded by PFLU_RS10380
- L-canavanine + H2O <=> H+ + L-canaline + urea (EC 3.5.3.1; RXN-34)
   enzyme: arginase, encoded by PFLU_RS15885
- 7,8-dihydropterin + H2O + H+ <=> 7,8-dihydrolumazine + ammonium (EC 3.5.4.3; RXN-15261)
   enzyme: guanine deaminase, encoded by guaD (PFLU_RS22515)
- an N-acylated aliphatic-L-amino acid + H2O => a carboxylate + an aliphatic L-amino acid (EC 3.5.1.14; AMINOACYLASE-RXN)
   enzyme: acylase, encoded by PFLU_RS16355
- hydantoin + H2O <=> N-carbamoylglycine + H+ (EC 3.5.2.2; RXN-11217)
   enzyme: dihydropyrimidinase, encoded by hydA (PFLU_RS19250)
- 2-hydroxyisobutyramide + H2O => 2-hydroxy-2-methylpropanoate + ammonium (EC 3.5.1.4; RXN-17608)
   enzyme: amidase, encoded by PFLU_RS23415, PFLU_RS17355, PFLU_RS19480, PFLU_RS16850, PFLU_RS15630, PFLU_RS15890
- H+ + (R,S)-piperidine-2-carboxamide + H2O <=> L-pipecolate + ammonium (EC 3.5.1.101; RXN-10757)
   enzyme: L-amino acid amidase, encoded by PFLU_RS08020
- a mercapturate + H2O => an L-cysteine-S-conjugate + acetate (EC 3.5.1.14, 3.5.1.114; RXN-13684)
   enzyme: acylase, encoded by PFLU_RS16355
- N-acetyl-α-D-muramoyl-L-alanine(1-) + H2O => N-acetyl-D-muramate + L-alanine (EC 3.5.1.28; RXN-14267)
   enzyme: N-acetylmuramoyl-L-alanine amidase, encoded by PFLU_RS02555
- an N-carbamoyl-L-amino acid + H2O + 2 H+ => an L-amino acid + ammonium + CO2 (EC 3.5.1.87; 3.5.1.87-RXN)
   enzyme: Zn-dependent hydrolase, encoded by PFLU_RS19475
- a [protein]-L-glutamine + H2O <=> a [protein]-α-L-glutamate + ammonium (EC 3.5.1.44; CHEBDEAMID-RXN)
   enzyme: chemoreceptor glutamine deamidase CheD, encoded by PFLU_RS24970
- a peptidoglycan + H2O => ditrans,octacis-undecaprenyldiphospho-N-acetyl-(N-acetylglucosaminyl)muramate + a peptidoglycan pentapeptide (EC 3.5.1.28, 3.4.24.32; 3.4.24.32-RXN)
   enzyme: N-acetylmuramoyl-L-alanine amidase, encoded by PFLU_RS02555
- H2O + 1-aminocyclopropane-1-carboxylate => ammonium + 2-oxobutanoate (EC 3.5.99.7; 4.1.99.4-RXN)
   enzyme: 1-aminocyclopropane-1-carboxylate deaminase, encoded by PFLU_RS19090
- a peptidoglycan dimer with pentapeptide stems (meso-diaminopimelate containing) [in] + H2O [in] => a peptidoglycan dimer with pentapeptide stem (meso-diaminopimelate containing) [in] + L-alanyl-γ-D-glutamyl-meso-2,6-diaminopimeloyl-D-alanyl-D-alanine [in] (EC 3.5.1.28; RXN-16938)
   enzyme: N-acetylmuramoyl-L-alanine amidase, encoded by PFLU_RS02555
- acetamide + H2O => acetate + ammonium (EC 3.5.1.4; RXN-14728)
   enzyme: amidase, encoded by PFLU_RS19480, PFLU_RS23415, PFLU_RS17355, PFLU_RS15630, PFLU_RS16850, PFLU_RS15890
- a nitrile + 2 H2O <=> a carboxylate + ammonium (EC 3.5.5.1; 3.5.5.1-RXN)
   enzyme: nitrilase, encoded by PFLU_RS13220
- H2O + N-acetyl-D-galactosamine 6-phosphate <=> D-galactosamine 6-phosphate + acetate (EC 3.5.1.25; 3.5.1.80-RXN)
   enzyme: N-acetylglucosamine-6-phosphate deacetylase, encoded by nagA (PFLU_RS24645)
- (R)-N-formyl-β-hydroxy-L-kynurenine + H2O => (R)-β-hydroxy-L-kynurenine + formate + H+ (EC 3.5.1.9; RXN-17150)
   enzyme: arylformamidase, encoded by kynB (PFLU_RS25520)
